Protein ubiquitination in Gossypium mustelinum

Class: Protein modification. Proteins placed by automatic annotation (unreviewed entries).

Member: peptidylprolyl isomerase (EC 5.2.1.8). Genes: E1A91_D12G092300v1 (A0A5D2SCM2), E1A91_A12G086400v1 (A0A5D2WRG0)
  [protein]-peptidylproline (omega=180) = [protein]-peptidylproline (omega=0) [RHEA:16237]
Other members. Genes: E1A91_1Z016900v1 (A0A5C7J1Q0), E1A91_1Z003200v1 (A0A5C7J2K0), E1A91_D13G008100v1 (A0A5D2RWD3), E1A91_D13G051100v1 (A0A5D2RXK6), E1A91_D13G037900v1 (A0A5D2RXL4), E1A91_D13G058700v1 (A0A5D2RXW4), E1A91_D13G030700v1 (A0A5D2RY56), E1A91_D13G046100v1 (A0A5D2RYC4), E1A91_D13G005400v1 (A0A5D2RYF5), E1A91_D13G014600v1 (A0A5D2RYQ2), E1A91_D13G005900v1 (A0A5D2RYV5), E1A91_D13G028100v1 (A0A5D2RYY6), E1A91_D13G117400v1 (A0A5D2S0A1), E1A91_D13G116300v1 (A0A5D2S0U3), E1A91_D13G099500v1 (A0A5D2S1Z2), E1A91_D13G124700v1 (A0A5D2S3M4), E1A91_D13G184700v1 (A0A5D2S3S8), E1A91_D13G196200v1 (A0A5D2S5K9), E1A91_D13G195100v1 (A0A5D2S5N8), E1A91_D13G263900v1 (A0A5D2S6U4), E1A91_D13G269800v1 (A0A5D2S721), E1A91_D13G191400v1 (A0A5D2S7G5), E1A91_D13G278700v1 (A0A5D2S7I6), E1A91_D12G009400v1 (A0A5D2S819), E1A91_D13G272100v1 (A0A5D2S865), E1A91_D13G278800v1 (A0A5D2S8N3), E1A91_D12G037600v1 (A0A5D2S8V9), E1A91_D12G004700v1 (A0A5D2S8Z2), E1A91_D13G278600v1 (A0A5D2S9G9), E1A91_D12G029500v1 (A0A5D2S9V5), E1A91_D12G084500v1 (A0A5D2SAV6), E1A91_D12G072000v1 (A0A5D2SB34), E1A91_D12G037400v1 (A0A5D2SB65), E1A91_D12G093000v1 (A0A5D2SBQ0), E1A91_D12G017000v1 (A0A5D2SBR4), E1A91_D12G085800v1 (A0A5D2SCA5), E1A91_D12G037300v1 (A0A5D2SCK5), E1A91_D12G096100v1 (A0A5D2SCN5), E1A91_D12G130500v1 (A0A5D2SCX0), E1A91_D12G127800v1 (A0A5D2SD93), E1A91_D12G151800v1 (A0A5D2SE28), E1A91_D12G156900v1 (A0A5D2SE76), E1A91_D12G095100v1 (A0A5D2SEV5), E1A91_D12G175800v1 (A0A5D2SEZ1), E1A91_D12G182200v1 (A0A5D2SG19), E1A91_D12G168200v1 (A0A5D2SG89), E1A91_D12G251200v1 (A0A5D2SHR5), E1A91_D12G222700v1 (A0A5D2SHV7), E1A91_D12G238600v1 (A0A5D2SI60), E1A91_D12G262300v1 (A0A5D2SI66), E1A91_D12G239200v1 (A0A5D2SIB1), E1A91_D12G265500v1 (A0A5D2SJ64), E1A91_D12G271200v1 (A0A5D2SJK2), E1A91_D12G304300v1 (A0A5D2SJY7), E1A91_D12G307500v1 (A0A5D2SK23), E1A91_D12G290400v1 (A0A5D2SKE1), E1A91_D11G004000v1 (A0A5D2SKG3), E1A91_D11G011100v1 (A0A5D2SKV9), E1A91_D11G015300v1 (A0A5D2SKW0), E1A91_D12G261400v1 (A0A5D2SL47), E1A91_D11G011300v1 (A0A5D2SLZ0), E1A91_D12G310000v1 (A0A5D2SMB6), E1A91_D11G055300v1 (A0A5D2SML7), E1A91_D11G064700v1 (A0A5D2SMT7), E1A91_D11G010800v1 (A0A5D2SMZ9), E1A91_D11G031300v1 (A0A5D2SN63), E1A91_D11G024900v1 (A0A5D2SNL9), E1A91_D11G087600v1 (A0A5D2SNS5), E1A91_D11G109400v1 (A0A5D2SPW0), E1A91_D11G105800v1 (A0A5D2SPY0), E1A91_D11G100700v1 (A0A5D2SQE7), E1A91_D11G130800v1 (A0A5D2SQQ2), E1A91_D11G134300v1 (A0A5D2SQU3), E1A91_D11G128800v1 (A0A5D2SQX0), E1A91_D11G147000v1 (A0A5D2SRD1), E1A91_D11G101000v1 (A0A5D2SRT9), E1A91_D11G180200v1 (A0A5D2SSV5), E1A91_D11G154200v1 (A0A5D2ST69), E1A91_D11G157900v1 (A0A5D2STA1), E1A91_D11G189800v1 (A0A5D2STD2), E1A91_D11G140000v1 (A0A5D2STP5), E1A91_D11G157800v1 (A0A5D2SUF9), E1A91_D11G223500v1 (A0A5D2SUM4), E1A91_D11G225100v1 (A0A5D2SUP3), E1A91_D11G205400v1 (A0A5D2SVJ3), E1A91_D11G225900v1 (A0A5D2SW44), E1A91_D11G255500v1 (A0A5D2SW81), E1A91_D11G226200v1 (A0A5D2SWF2), E1A91_D11G268300v1 (A0A5D2SWF9), E1A91_D11G271500v1 (A0A5D2SWJ6), E1A91_D11G259400v1 (A0A5D2SXC8), E1A91_D11G365400v1 (A0A5D2T030), E1A91_D11G378000v1 (A0A5D2T0G9), E1A91_D10G020000v1 (A0A5D2T1T3), E1A91_D10G020900v1 (A0A5D2T235), E1A91_D10G029800v1 (A0A5D2T353), E1A91_D11G389700v1 (A0A5D2T3G4), E1A91_D11G378500v1 (A0A5D2T3H8), E1A91_D10G057000v1 (A0A5D2T3M3), E1A91_D10G057200v1 (A0A5D2T489), E1A91_D10G084000v1 (A0A5D2T4J7), E1A91_D10G038900v1 (A0A5D2T599), E1A91_D10G105800v1 (A0A5D2T5S4), E1A91_D10G052600v1 (A0A5D2T5T9), E1A91_D10G057400v1 (A0A5D2T5Z5), E1A91_D10G122900v1 (A0A5D2T5Z9), E1A91_D10G119900v1 (A0A5D2T611), E1A91_D10G119300v1 (A0A5D2T6B6), E1A91_D10G132400v1 (A0A5D2T9L7), E1A91_D10G215900v1 (A0A5D2T9W2), E1A91_D10G216700v1 (A0A5D2T9W8), E1A91_D10G242300v1 (A0A5D2TAQ3), E1A91_D10G244000v1 (A0A5D2TBM6), E1A91_D10G244900v1 (A0A5D2TBN2), E1A91_D10G270700v1 (A0A5D2TCJ6), E1A91_D10G243600v1 (A0A5D2TCP0), E1A91_D10G244500v1 (A0A5D2TCQ1), E1A91_D10G221000v1 (A0A5D2TCR8), E1A91_D10G297200v1 (A0A5D2TCU8), E1A91_D09G008600v1 (A0A5D2TD32), E1A91_D10G296600v1 (A0A5D2TDL5), E1A91_D10G242200v1 (A0A5D2TDZ1), E1A91_D09G012500v1 (A0A5D2TE51), E1A91_D10G263300v1 (A0A5D2TEL1), E1A91_D10G272900v1 (A0A5D2TEY7), E1A91_D09G093000v1 (A0A5D2TGG2), E1A91_D09G091000v1 (A0A5D2TH70), E1A91_D09G109000v1 (A0A5D2THB6), E1A91_D09G106500v1 (A0A5D2THP8), E1A91_D09G121600v1 (A0A5D2TI21), E1A91_D09G117800v1 (A0A5D2TI43), E1A91_D09G050500v1 (A0A5D2TI46), E1A91_D09G146000v1 (A0A5D2TJ22), E1A91_D09G151500v1 (A0A5D2TJL0), E1A91_D09G121400v1 (A0A5D2TJL5), E1A91_D09G127400v1 (A0A5D2TK35), E1A91_D09G135700v1 (A0A5D2TKC9), E1A91_D09G176800v1 (A0A5D2TKQ5), E1A91_D09G196900v1 (A0A5D2TLD7), E1A91_D09G175700v1 (A0A5D2TM13), E1A91_D09G151400v1 (A0A5D2TM56), E1A91_D09G207500v1 (A0A5D2TM70), E1A91_D09G213700v1 (A0A5D2TMH8), E1A91_D09G176900v1 (A0A5D2TN67), E1A91_D09G206100v1 (A0A5D2TNA4), E1A91_D09G215500v1 (A0A5D2TNS3), E1A91_D09G256700v1 (A0A5D2TP34), E1A91_D09G208900v1 (A0A5D2TPU3), E1A91_D08G017400v1 (A0A5D2TQF0), E1A91_D09G232800v1 (A0A5D2TQL0), E1A91_D08G027200v1 (A0A5D2TQL6), E1A91_D09G242300v1 (A0A5D2TQX6), E1A91_D08G039300v1 (A0A5D2TRA4), E1A91_D08G043300v1 (A0A5D2TRF4), E1A91_D09G250400v1 (A0A5D2TRI8), E1A91_D08G088100v1 (A0A5D2TT37), E1A91_D08G095700v1 (A0A5D2TTG0), E1A91_D08G056400v1 (A0A5D2TUC6), E1A91_D08G117100v1 (A0A5D2TUY1), E1A91_D08G132000v1 (A0A5D2TV26), E1A91_D08G078100v1 (A0A5D2TVI9), E1A91_D08G145100v1 (A0A5D2TW56), E1A91_D08G165400v1 (A0A5D2TWF7), E1A91_D08G172600v1 (A0A5D2TYK4), E1A91_D08G224700v1 (A0A5D2TYX3), E1A91_D08G245600v1 (A0A5D2TZJ6), E1A91_D08G244200v1 (A0A5D2TZX8), E1A91_D08G215400v1 (A0A5D2U0A0), E1A91_D08G280900v1 (A0A5D2U1F8), E1A91_D08G225400v1 (A0A5D2U1G3), E1A91_D08G254700v1 (A0A5D2U1Q7), E1A91_D08G296800v1 (A0A5D2U1U4), E1A91_D08G306100v1 (A0A5D2U203), E1A91_D08G235300v1 (A0A5D2U236), E1A91_D07G014700v1 (A0A5D2U2R0), E1A91_D08G263000v1 (A0A5D2U2U9), E1A91_D07G038900v1 (A0A5D2U3Z4), E1A91_D07G054000v1 (A0A5D2U4H8), E1A91_D07G026900v1 (A0A5D2U572), E1A91_D07G112000v1 (A0A5D2U6K4), E1A91_D07G063600v1 (A0A5D2U6T4), E1A91_D07G051400v1 (A0A5D2U6V5), E1A91_D07G132300v1 (A0A5D2U7F3), E1A91_D07G155800v1 (A0A5D2U8A6), E1A91_D07G163500v1 (A0A5D2U8L8), E1A91_D07G108300v1 (A0A5D2U8N7), E1A91_D07G163300v1 (A0A5D2U8V3), E1A91_D07G121700v1 (A0A5D2U8W7), E1A91_D07G110200v1 (A0A5D2U918), E1A91_D07G128700v1 (A0A5D2U964), E1A91_D07G178800v1 (A0A5D2U982), E1A91_D07G099600v1 (A0A5D2U995), E1A91_D07G186400v1 (A0A5D2U9H4), E1A91_D07G214900v1 (A0A5D2UAG7), E1A91_D07G221900v1 (A0A5D2UAN8), E1A91_D07G178700v1 (A0A5D2UAT8), E1A91_D07G230700v1 (A0A5D2UB68), E1A91_D07G171900v1 (A0A5D2UBL1), E1A91_D07G254500v1 (A0A5D2UC31), E1A91_D07G186200v1 (A0A5D2UC39), E1A91_D06G002100v1 (A0A5D2UCM4), E1A91_D06G013100v1 (A0A5D2UCZ8), E1A91_D07G235100v1 (A0A5D2UDF9), E1A91_D06G027800v1 (A0A5D2UDS1), E1A91_D07G248900v1 (A0A5D2UER0), E1A91_D06G035300v1 (A0A5D2UF92), E1A91_D06G097600v1 (A0A5D2UGD8), E1A91_D06G122000v1 (A0A5D2UHW6), E1A91_D06G086500v1 (A0A5D2UID9), E1A91_D06G164400v1 (A0A5D2UJ36), E1A91_D06G175700v1 (A0A5D2UJM6), E1A91_D06G172300v1 (A0A5D2UJW3), E1A91_D06G130500v1 (A0A5D2UK49), E1A91_D06G115100v1 (A0A5D2UK97), E1A91_D06G251300v1 (A0A5D2UNM7), E1A91_D06G201800v1 (A0A5D2UP53), E1A91_D05G027300v1 (A0A5D2UP90), E1A91_D06G223000v1 (A0A5D2UPA4), E1A91_D05G039500v1 (A0A5D2UPU8), E1A91_D06G198200v1 (A0A5D2UQC7), E1A91_D06G260900v1 (A0A5D2UQI5), E1A91_D05G056900v1 (A0A5D2UQJ7), E1A91_D05G004600v1 (A0A5D2UQZ1), E1A91_D06G219300v1 (A0A5D2UR40), E1A91_D05G102900v1 (A0A5D2UTH7), E1A91_D05G065100v1 (A0A5D2UTN4), E1A91_D05G076500v1 (A0A5D2UTW5), E1A91_D05G084700v1 (A0A5D2UU93), E1A91_D05G093800v1 (A0A5D2UUU9), E1A91_D05G153200v1 (A0A5D2UVD7), E1A91_D05G156100v1 (A0A5D2UVI8), E1A91_D05G154100v1 (A0A5D2UVQ8), E1A91_D05G181700v1 (A0A5D2UVX6), E1A91_D05G175900v1 (A0A5D2UWC6), E1A91_D05G154200v1 (A0A5D2UX19), E1A91_D05G153000v1 (A0A5D2UY01), E1A91_D05G193900v1 (A0A5D2UY97), E1A91_D05G212500v1 (A0A5D2UZ34), E1A91_D05G234700v1 (A0A5D2V003), E1A91_D05G239200v1 (A0A5D2V067), E1A91_D05G283600v1 (A0A5D2V1S9), E1A91_D05G285500v1 (A0A5D2V1X5), E1A91_D05G291300v1 (A0A5D2V236), E1A91_D05G304300v1 (A0A5D2V2V7), E1A91_D05G339100v1 (A0A5D2V408), E1A91_D05G361200v1 (A0A5D2V509), E1A91_D05G408000v1 (A0A5D2V6K1), E1A91_D05G443100v1 (A0A5D2V835), E1A91_D04G015000v1 (A0A5D2V8L2), E1A91_D04G016500v1 (A0A5D2V8N7), E1A91_D04G016700v1 (A0A5D2V8P5), E1A91_D04G016900v1 (A0A5D2V8P8), E1A91_D04G018900v1 (A0A5D2V8R8), E1A91_D04G016600v1 (A0A5D2V8W9), E1A91_D04G017000v1 (A0A5D2V943), E1A91_D04G031100v1 (A0A5D2V993), E1A91_D04G031500v1 (A0A5D2V9B0), E1A91_D04G030900v1 (A0A5D2V9B2), E1A91_D04G031000v1 (A0A5D2V9B3), E1A91_D04G032000v1 (A0A5D2V9B9), E1A91_D04G032300v1 (A0A5D2V9F3), E1A91_D04G032200v1 (A0A5D2V9F7), E1A91_D04G036900v1 (A0A5D2V9H3), E1A91_D04G031400v1 (A0A5D2V9L6), E1A91_D04G035100v1 (A0A5D2VA88), E1A91_D04G081300v1 (A0A5D2VBH1), E1A91_D04G110400v1 (A0A5D2VCI9), E1A91_D04G110600v1 (A0A5D2VCM8), E1A91_D04G110500v1 (A0A5D2VCN4), E1A91_D04G126400v1 (A0A5D2VDA2), E1A91_D04G132600v1 (A0A5D2VDG4), E1A91_D04G141500v1 (A0A5D2VDT2), E1A91_D04G168000v1 (A0A5D2VEU3), E1A91_D04G171800v1 (A0A5D2VEX1), E1A91_D04G180900v1 (A0A5D2VFA6), E1A91_D04G181700v1 (A0A5D2VFC0), E1A91_D04G181100v1 (A0A5D2VFE3), E1A91_D04G181000v1 (A0A5D2VFF3), E1A91_D04G200300v1 (A0A5D2VG05), E1A91_A02G192400v1 (A0A5D2VHA8), E1A91_D03G017900v1 (A0A5D2VHQ5), E1A91_D03G019200v1 (A0A5D2VHT1), E1A91_D03G029800v1 (A0A5D2VI48), E1A91_D03G028100v1 (A0A5D2VI57), E1A91_D03G030000v1 (A0A5D2VI84), E1A91_D03G037800v1 (A0A5D2VIG1), E1A91_D03G013900v1 (A0A5D2VIQ5), E1A91_D03G018300v1 (A0A5D2VIW7), E1A91_D03G039800v1 (A0A5D2VJQ1), E1A91_D03G099300v1 (A0A5D2VKV3), E1A91_D03G142900v1 (A0A5D2VMZ8), E1A91_D03G149200v1 (A0A5D2VN78), E1A91_D03G137500v1 (A0A5D2VN84), E1A91_D03G159600v1 (A0A5D2VNC1), E1A91_D03G159200v1 (A0A5D2VNH3), E1A91_D03G167200v1 (A0A5D2VNM4), E1A91_D03G168800v1 (A0A5D2VNP4), E1A91_D03G158000v1 (A0A5D2VNW2), E1A91_D03G161800v1 (A0A5D2VP83), E1A91_D03G159500v1 (A0A5D2VPE6), E1A91_D02G002800v1 (A0A5D2VPZ9), E1A91_D02G005500v1 (A0A5D2VQ84), E1A91_D02G008300v1 (A0A5D2VQ95), E1A91_D02G041100v1 (A0A5D2VRK0), E1A91_D02G046400v1 (A0A5D2VRN8), E1A91_D02G059000v1 (A0A5D2VS32), E1A91_D02G020500v1 (A0A5D2VS36), E1A91_D02G066900v1 (A0A5D2VSR4), E1A91_D02G087700v1 (A0A5D2VTA8), E1A91_D02G096600v1 (A0A5D2VU70), E1A91_D02G087600v1 (A0A5D2VUQ0), E1A91_D02G120000v1 (A0A5D2VUT4), E1A91_D02G103400v1 (A0A5D2VUT8), E1A91_D02G093800v1 (A0A5D2VUW7), E1A91_D02G162300v1 (A0A5D2VWS2), E1A91_D02G179200v1 (A0A5D2VXF5), E1A91_D02G186900v1 (A0A5D2VXJ8), E1A91_D02G194900v1 (A0A5D2VXV4), E1A91_D02G193100v1 (A0A5D2VY53), E1A91_D02G212600v1 (A0A5D2VYV9), E1A91_D02G209800v1 (A0A5D2VZ73), E1A91_D02G219300v1 (A0A5D2VZ75), E1A91_D02G208200v1 (A0A5D2VZB6), E1A91_D02G242600v1 (A0A5D2VZL7), E1A91_D02G222300v1 (A0A5D2VZM0), E1A91_D02G247800v1 (A0A5D2W097), E1A91_D02G271200v1 (A0A5D2W0S2), E1A91_D02G275700v1 (A0A5D2W0V5), E1A91_D02G234600v1 (A0A5D2W1E2), E1A91_D01G002700v1 (A0A5D2W1J9), E1A91_D01G002800v1 (A0A5D2W1Z0), E1A91_D01G021200v1 (A0A5D2W254), E1A91_D01G026800v1 (A0A5D2W2G8), E1A91_D01G019000v1 (A0A5D2W2K1), E1A91_D01G070000v1 (A0A5D2W446), E1A91_D01G107400v1 (A0A5D2W537), E1A91_D01G113300v1 (A0A5D2W5D4), E1A91_D01G103300v1 (A0A5D2W5E1), E1A91_D01G109400v1 (A0A5D2W5R0), E1A91_D01G116400v1 (A0A5D2W5X0), E1A91_D01G132100v1 (A0A5D2W6G5), E1A91_D01G129300v1 (A0A5D2W6R4), E1A91_D01G155800v1 (A0A5D2W7H2), E1A91_D01G180100v1 (A0A5D2W805), E1A91_D01G170900v1 (A0A5D2W810), E1A91_D01G171400v1 (A0A5D2W8B4), E1A91_D01G187600v1 (A0A5D2W8C5), E1A91_D01G184500v1 (A0A5D2W8R5), E1A91_D01G198700v1 (A0A5D2W9Q5), E1A91_D01G214100v1 (A0A5D2W9X9), E1A91_D01G205700v1 (A0A5D2W9Z8), E1A91_D01G226900v1 (A0A5D2WA24), E1A91_D01G223800v1 (A0A5D2WA37), E1A91_D01G236000v1 (A0A5D2WAT6), E1A91_D01G259000v1 (A0A5D2WB01), E1A91_D01G267200v1 (A0A5D2WBX5), E1A91_D01G256500v1 (A0A5D2WC44), E1A91_A13G006800v1 (A0A5D2WCC1), E1A91_A13G005000v1 (A0A5D2WCF7), E1A91_A13G013000v1 (A0A5D2WCN4), E1A91_A13G005600v1 (A0A5D2WCS7), E1A91_A13G026400v1 (A0A5D2WDL5), E1A91_A13G028800v1 (A0A5D2WDP2), E1A91_A13G036600v1 (A0A5D2WDZ8), E1A91_A13G044000v1 (A0A5D2WE92), E1A91_A13G048900v1 (A0A5D2WEI0), E1A91_A13G078700v1 (A0A5D2WEM7), E1A91_A13G070000v1 (A0A5D2WEU0), E1A91_A13G106900v1 (A0A5D2WFZ4), E1A91_A13G108200v1 (A0A5D2WG10), E1A91_A13G114600v1 (A0A5D2WG94), E1A91_A13G120700v1 (A0A5D2WGW0), E1A91_A13G176200v1 (A0A5D2WIY6), E1A91_A13G187400v1 (A0A5D2WJG5), E1A91_A13G183600v1 (A0A5D2WJY1), E1A91_A13G259500v1 (A0A5D2WMF9), E1A91_A13G268400v1 (A0A5D2WMK5), E1A91_A13G255000v1 (A0A5D2WMP4), E1A91_A13G262000v1 (A0A5D2WMV5), E1A91_A12G009900v1 (A0A5D2WN12), E1A91_A12G005300v1 (A0A5D2WN44), E1A91_A13G268300v1 (A0A5D2WN54), E1A91_A13G268500v1 (A0A5D2WN65), E1A91_A12G038100v1 (A0A5D2WPA9), E1A91_A12G016800v1 (A0A5D2WPB0), E1A91_A12G028700v1 (A0A5D2WPE4), E1A91_A12G038200v1 (A0A5D2WPS1), E1A91_A12G079500v1 (A0A5D2WR49), E1A91_A12G080500v1 (A0A5D2WR65), E1A91_A12G070100v1 (A0A5D2WRK0), E1A91_A12G085600v1 (A0A5D2WRU4), E1A91_A12G087100v1 (A0A5D2WS39), E1A91_A12G095700v1 (A0A5D2WSL2), E1A91_A12G119100v1 (A0A5D2WSU0), E1A91_A12G146400v1 (A0A5D2WU44), E1A91_A12G141800v1 (A0A5D2WU70), E1A91_A12G157700v1 (A0A5D2WUL4), E1A91_A12G171700v1 (A0A5D2WUX1), E1A91_A12G121900v1 (A0A5D2WUZ5), E1A91_A12G165500v1 (A0A5D2WV14)
  More genes: E1A91_A12G202400v1 (A0A5D2WWK9), E1A91_A12G208100v1 (A0A5D2WWS3), E1A91_A12G224000v1 (A0A5D2WWY5), E1A91_A12G209600v1 (A0A5D2WX16), E1A91_A12G252000v1 (A0A5D2WY29), E1A91_A12G254900v1 (A0A5D2WY65), E1A91_A12G260200v1 (A0A5D2WYD8), E1A91_A12G251100v1 (A0A5D2WYK2), E1A91_A12G241100v1 (A0A5D2WYN5), E1A91_A12G223400v1 (A0A5D2WZ21), E1A91_A12G279100v1 (A0A5D2WZD7), E1A91_A12G297700v1 (A0A5D2X0E1), E1A91_A11G011500v1 (A0A5D2X0E7), E1A91_A12G291900v1 (A0A5D2X0I1), E1A91_A12G295400v1 (A0A5D2X0N7), E1A91_A11G004200v1 (A0A5D2X102), E1A91_A11G012100v1 (A0A5D2X131), E1A91_A11G011600v1 (A0A5D2X189), E1A91_A11G016300v1 (A0A5D2X196), E1A91_A11G025400v1 (A0A5D2X1P1), E1A91_A11G064200v1 (A0A5D2X2L6), E1A91_A11G055800v1 (A0A5D2X2T1), E1A91_A11G098800v1 (A0A5D2X407), E1A91_A11G103900v1 (A0A5D2X487), E1A91_A11G086300v1 (A0A5D2X4F6), E1A91_A11G098500v1 (A0A5D2X4Q9), E1A91_A11G033100v1 (A0A5D2X4U6), E1A91_A11G126500v1 (A0A5D2X545), E1A91_A11G107400v1 (A0A5D2X5F3), E1A91_A11G137500v1 (A0A5D2X5H9), E1A91_A11G128700v1 (A0A5D2X635), E1A91_A11G132500v1 (A0A5D2X650), E1A91_A11G150800v1 (A0A5D2X700), E1A91_A11G154300v1 (A0A5D2X765), E1A91_A11G154200v1 (A0A5D2X7D9), E1A91_A11G198100v1 (A0A5D2X853), E1A91_A11G183000v1 (A0A5D2X8A8), E1A91_A11G144100v1 (A0A5D2X9K1), E1A91_A11G234400v1 (A0A5D2X9S1), E1A91_A11G235300v1 (A0A5D2XAC3), E1A91_A11G243300v1 (A0A5D2XAC7), E1A91_A11G234000v1 (A0A5D2XAS4), E1A91_A11G236800v1 (A0A5D2XAV0), E1A91_A11G174700v1 (A0A5D2XAV6), E1A91_A11G256400v1 (A0A5D2XBA5), E1A91_A11G253800v1 (A0A5D2XBP3), E1A91_A11G246700v1 (A0A5D2XDZ4), E1A91_A11G341300v1 (A0A5D2XE97), E1A91_A11G353700v1 (A0A5D2XER2), E1A91_A11G354200v1 (A0A5D2XEX7), E1A91_A10G020200v1 (A0A5D2XG49), E1A91_A10G019400v1 (A0A5D2XGD1), E1A91_A10G028600v1 (A0A5D2XGT5), E1A91_A10G037400v1 (A0A5D2XGV0), E1A91_A10G050000v1 (A0A5D2XHC1), E1A91_A10G054500v1 (A0A5D2XHK4), E1A91_A10G054400v1 (A0A5D2XIB3), E1A91_A10G085200v1 (A0A5D2XJ14), E1A91_A10G092900v1 (A0A5D2XJE8), E1A91_A10G093100v1 (A0A5D2XJL0), E1A91_A10G105400v1 (A0A5D2XK22), E1A91_A10G173400v1 (A0A5D2XMX7), E1A91_A10G165400v1 (A0A5D2XNE6), E1A91_A10G200700v1 (A0A5D2XNT0), E1A91_A10G201800v1 (A0A5D2XP52), E1A91_A10G224300v1 (A0A5D2XPV8), E1A91_A10G226000v1 (A0A5D2XPV9), E1A91_A10G227300v1 (A0A5D2XPX0), E1A91_A10G224400v1 (A0A5D2XQB6), E1A91_A10G227200v1 (A0A5D2XQC1), E1A91_A10G239300v1 (A0A5D2XQE3), E1A91_A10G226400v1 (A0A5D2XQR1), E1A91_A10G247500v1 (A0A5D2XQT2), E1A91_A10G245500v1 (A0A5D2XR34), E1A91_A10G267400v1 (A0A5D2XRQ1), E1A91_A09G012700v1 (A0A5D2XS09), E1A91_A10G205600v1 (A0A5D2XS48), E1A91_A09G008400v1 (A0A5D2XS85), E1A91_A10G266900v1 (A0A5D2XUE8), E1A91_A09G043900v1 (A0A5D2XUK4), E1A91_A09G082400v1 (A0A5D2XVG3), E1A91_A09G084100v1 (A0A5D2XVI1), E1A91_A09G086900v1 (A0A5D2XVT0), E1A91_A09G108700v1 (A0A5D2XVT6), E1A91_A09G098000v1 (A0A5D2XW18), E1A91_A09G114900v1 (A0A5D2XW19), E1A91_A09G108600v1 (A0A5D2XWG0), E1A91_A09G100500v1 (A0A5D2XWR4), E1A91_A09G115100v1 (A0A5D2XWV0), E1A91_A09G121000v1 (A0A5D2XX15), E1A91_A09G129100v1 (A0A5D2XX94), E1A91_A09G143900v1 (A0A5D2XXB6), E1A91_A09G138400v1 (A0A5D2XXS6), E1A91_A09G143800v1 (A0A5D2XXS8), E1A91_A09G168300v1 (A0A5D2XY88), E1A91_A09G168400v1 (A0A5D2XZ73), E1A91_A09G197500v1 (A0A5D2XZV2), E1A91_A09G198900v1 (A0A5D2Y0G4), E1A91_A09G205800v1 (A0A5D2Y0G8), E1A91_A09G224400v1 (A0A5D2Y131), E1A91_A09G233000v1 (A0A5D2Y1U2), E1A91_A09G247600v1 (A0A5D2Y1U3), E1A91_A09G241300v1 (A0A5D2Y1Z2), E1A91_A09G167200v1 (A0A5D2Y206), E1A91_A09G196200v1 (A0A5D2Y371), E1A91_A09G203900v1 (A0A5D2Y3H1), E1A91_A08G037900v1 (A0A5D2Y3T2), E1A91_A08G026400v1 (A0A5D2Y480), E1A91_A08G041500v1 (A0A5D2Y4X4), E1A91_A08G075100v1 (A0A5D2Y5Z2), E1A91_A08G091500v1 (A0A5D2Y660), E1A91_A08G084600v1 (A0A5D2Y6D0), E1A91_A08G090100v1 (A0A5D2Y6M1), E1A91_A08G110600v1 (A0A5D2Y7M6), E1A91_A08G054000v1 (A0A5D2Y7U3), E1A91_A08G124400v1 (A0A5D2Y8F2), E1A91_A08G148000v1 (A0A5D2Y8T6), E1A91_A08G130700v1 (A0A5D2Y996), E1A91_A08G154000v1 (A0A5D2YA87), E1A91_A08G203200v1 (A0A5D2YAY5), E1A91_A08G195200v1 (A0A5D2YBZ8), E1A91_A08G222100v1 (A0A5D2YC32), E1A91_A08G222500v1 (A0A5D2YCI6), E1A91_A08G241000v1 (A0A5D2YCJ2), E1A91_A08G202500v1 (A0A5D2YCK4), E1A91_A08G213500v1 (A0A5D2YCQ2), E1A91_A08G223900v1 (A0A5D2YD68), E1A91_A08G232400v1 (A0A5D2YDJ7), E1A91_A08G258400v1 (A0A5D2YDX3), E1A91_A08G273400v1 (A0A5D2YF73), E1A91_A08G281800v1 (A0A5D2YFB1), E1A91_A07G026100v1 (A0A5D2YG30), E1A91_A07G014500v1 (A0A5D2YGI6), E1A91_A07G037500v1 (A0A5D2YGU2), E1A91_A07G051800v1 (A0A5D2YHE2), E1A91_A07G062300v1 (A0A5D2YHJ6), E1A91_A07G096400v1 (A0A5D2YIZ3), E1A91_A07G104700v1 (A0A5D2YIZ7), E1A91_A07G118100v1 (A0A5D2YJ86), E1A91_A07G106500v1 (A0A5D2YJB3), E1A91_A07G108200v1 (A0A5D2YJT7), E1A91_A07G049300v1 (A0A5D2YK06), E1A91_A07G128100v1 (A0A5D2YKM7), E1A91_A07G156700v1 (A0A5D2YKU4), E1A91_A07G156800v1 (A0A5D2YKU8), E1A91_A07G124800v1 (A0A5D2YKW2), E1A91_A07G163900v1 (A0A5D2YL05), E1A91_A07G170000v1 (A0A5D2YL87), E1A91_A07G175500v1 (A0A5D2YLG4), E1A91_A07G170100v1 (A0A5D2YMH2), E1A91_A07G175400v1 (A0A5D2YMR8), E1A91_A07G208100v1 (A0A5D2YNZ1), E1A91_A07G149700v1 (A0A5D2YP36), E1A91_A07G223400v1 (A0A5D2YP58), E1A91_A07G227300v1 (A0A5D2YP64), E1A91_A07G240300v1 (A0A5D2YQF1), E1A91_A07G245200v1 (A0A5D2YQS6), E1A91_A06G012500v1 (A0A5D2YR64), E1A91_A06G033400v1 (A0A5D2YR86), E1A91_A06G001800v1 (A0A5D2YRH9), E1A91_A06G026500v1 (A0A5D2YRQ2), E1A91_A07G215100v1 (A0A5D2YRU7), E1A91_A06G080100v1 (A0A5D2YT76), E1A91_A06G090400v1 (A0A5D2YU96), E1A91_A06G104400v1 (A0A5D2YVF3), E1A91_A06G145300v1 (A0A5D2YVR9), E1A91_A06G110700v1 (A0A5D2YVS3), E1A91_A06G111200v1 (A0A5D2YW94), E1A91_A06G155000v1 (A0A5D2YWZ8), E1A91_A06G177100v1 (A0A5D2YX98), E1A91_A06G192000v1 (A0A5D2YYS2), E1A91_A06G195400v1 (A0A5D2YZF4), E1A91_A05G004800v1 (A0A5D2YZN9), E1A91_A06G230900v1 (A0A5D2Z0T6), E1A91_A06G224600v1 (A0A5D2Z1A5), E1A91_A06G180900v1 (A0A5D2Z1L7), E1A91_A05G038900v1 (A0A5D2Z1Q7), E1A91_A05G063000v1 (A0A5D2Z2Q6), E1A91_A05G093100v1 (A0A5D2Z3B6), E1A91_A05G074500v1 (A0A5D2Z3N8), E1A91_A05G055400v1 (A0A5D2Z3X0), E1A91_A05G083000v1 (A0A5D2Z407), E1A91_A05G101700v1 (A0A5D2Z5X7), E1A91_A05G150900v1 (A0A5D2Z5Y2), E1A91_A05G151800v1 (A0A5D2Z5Z0), E1A91_A05G173500v1 (A0A5D2Z6D3), E1A91_A05G150800v1 (A0A5D2Z7H2), E1A91_A05G151700v1 (A0A5D2Z7H9), E1A91_A05G153500v1 (A0A5D2Z8B9), E1A91_A05G179200v1 (A0A5D2Z9D5), E1A91_A05G192200v1 (A0A5D2Z9W1), E1A91_A05G210900v1 (A0A5D2ZA48), E1A91_A05G288000v1 (A0A5D2ZAQ3), E1A91_A05G232600v1 (A0A5D2ZB18), E1A91_A05G237400v1 (A0A5D2ZC81), E1A91_A05G282800v1 (A0A5D2ZD22), E1A91_A05G281300v1 (A0A5D2ZDH9), E1A91_A05G297400v1 (A0A5D2ZE76), E1A91_A05G346600v1 (A0A5D2ZEE1), E1A91_A05G339600v1 (A0A5D2ZFC9), E1A91_A05G301500v1 (A0A5D2ZFD1), E1A91_A05G420200v1 (A0A5D2ZG70), E1A91_A05G434900v1 (A0A5D2ZGQ7), E1A91_A05G420000v1 (A0A5D2ZGY7), E1A91_A05G416900v1 (A0A5D2ZHL9), E1A91_A05G362700v1 (A0A5D2ZHN5), E1A91_A05G435000v1 (A0A5D2ZI36), E1A91_A05G415300v1 (A0A5D2ZID0), E1A91_A05G419900v1 (A0A5D2ZII6), E1A91_A05G419800v1 (A0A5D2ZJ27), E1A91_A04G003800v1 (A0A5D2ZJ43), E1A91_A05G419500v1 (A0A5D2ZJA2), E1A91_A04G035100v1 (A0A5D2ZJG0), E1A91_A05G435100v1 (A0A5D2ZJL5), E1A91_A05G419600v1 (A0A5D2ZKC8), E1A91_A04G078400v1 (A0A5D2ZKN0), E1A91_A05G432500v1 (A0A5D2ZKU7), E1A91_A05G436500v1 (A0A5D2ZKV5), E1A91_A04G093900v1 (A0A5D2ZLH6), E1A91_A04G099200v1 (A0A5D2ZMM5), E1A91_A04G081100v1 (A0A5D2ZNJ9), E1A91_A04G133600v1 (A0A5D2ZNK1), E1A91_A04G137400v1 (A0A5D2ZP13), E1A91_A04G108200v1 (A0A5D2ZPD8), E1A91_A04G165100v1 (A0A5D2ZQ85), E1A91_A03G033000v1 (A0A5D2ZRX4), E1A91_A04G146700v1 (A0A5D2ZS55), E1A91_A03G040300v1 (A0A5D2ZS65), E1A91_A03G061100v1 (A0A5D2ZSN3), E1A91_A03G040200v1 (A0A5D2ZSU6), E1A91_A03G055400v1 (A0A5D2ZTJ2), E1A91_A03G037900v1 (A0A5D2ZUE2), E1A91_A03G038000v1 (A0A5D2ZUN2), E1A91_A03G040600v1 (A0A5D2ZUS9), E1A91_A03G030900v1 (A0A5D2ZUV9), E1A91_A03G041200v1 (A0A5D2ZVB0), E1A91_A03G049400v1 (A0A5D2ZVX6), E1A91_A03G150200v1 (A0A5D2ZWA0), E1A91_A03G139000v1 (A0A5D2ZWM4), E1A91_A03G171100v1 (A0A5D2ZXG3), E1A91_A03G183000v1 (A0A5D2ZXI9), E1A91_A03G173800v1 (A0A5D2ZXJ9), E1A91_A03G155500v1 (A0A5D2ZXQ7), E1A91_A03G202200v1 (A0A5D2ZYE2), E1A91_A03G142600v1 (A0A5D2ZZF9), E1A91_A03G234600v1 (A0A5D2ZZI6), E1A91_A03G127600v1 (A0A5D2ZZR6), E1A91_A02G002100v1 (A0A5D2ZZV6), E1A91_A02G007700v1 (A0A5D3A091), E1A91_A03G194600v1 (A0A5D3A0E2), E1A91_A02G031500v1 (A0A5D3A105), E1A91_A03G192500v1 (A0A5D3A172), E1A91_A03G180300v1 (A0A5D3A194), E1A91_A03G169500v1 (A0A5D3A221), E1A91_A03G207300v1 (A0A5D3A2R6), E1A91_A02G082600v1 (A0A5D3A2V4), E1A91_A03G230100v1 (A0A5D3A3E3), E1A91_A02G018700v1 (A0A5D3A3S7), E1A91_A02G074800v1 (A0A5D3A4B3), E1A91_A02G004600v1 (A0A5D3A563), E1A91_A02G049400v1 (A0A5D3A5D1), E1A91_A02G036300v1 (A0A5D3A5H3), E1A91_A02G100900v1 (A0A5D3A5L5), E1A91_A02G056600v1 (A0A5D3A615), E1A91_A02G172200v1 (A0A5D3A6B9), E1A91_A02G180200v1 (A0A5D3A6L7), E1A91_A02G163200v1 (A0A5D3A886), E1A91_A01G019000v1 (A0A5D3A8J9), E1A91_A02G170700v1 (A0A5D3A8K9), E1A91_A02G170500v1 (A0A5D3A8M5), E1A91_A02G181700v1 (A0A5D3A918), E1A91_A01G002300v1 (A0A5D3A9P8), E1A91_A02G185700v1 (A0A5D3AB81), E1A91_A02G172300v1 (A0A5D3ABI9), E1A91_A01G120500v1 (A0A5D3ABV0), E1A91_A02G181200v1 (A0A5D3ABV3), E1A91_A02G161400v1 (A0A5D3AC34), E1A91_A01G027900v1 (A0A5D3ACE0), E1A91_A01G002400v1 (A0A5D3ACL9), E1A91_A01G095600v1 (A0A5D3AD77), E1A91_A01G022300v1 (A0A5D3ADE8), E1A91_A01G102600v1 (A0A5D3ADF9), E1A91_A01G066700v1 (A0A5D3ADS2), E1A91_A01G166900v1 (A0A5D3ADW4), E1A91_A01G098500v1 (A0A5D3ADW8), E1A91_A01G108000v1 (A0A5D3ADX5), E1A91_A01G110000v1 (A0A5D3AEA2), E1A91_A01G144300v1 (A0A5D3AFR6), E1A91_A01G164200v1 (A0A5D3AFU3), E1A91_A01G209400v1 (A0A5D3AFV2), E1A91_A01G172800v1 (A0A5D3AG79), E1A91_A01G163900v1 (A0A5D3AGG5), E1A91_A01G188500v1 (A0A5D3AH21), E1A91_A01G183000v1 (A0A5D3AH67), E1A91_A01G206200v1 (A0A5D3AHG8), E1A91_A01G122800v1 (A0A5D3AHH7), E1A91_A01G145300v1 (A0A5D3AHH8), E1A91_A01G196100v1 (A0A5D3AIR7), E1A91_A01G238500v1 (A0A5D3AJ81), E1A91_A01G241200v1 (A0A5D3AKG1), E1A91_A01G217300v1 (A0A5D3AKV5), E1A91_A01G249400v1 (A0A5D3ALZ3)
